# Purine metabolism - Dialister pneumosintes
KEGG pathway dpn00230
Organism: Dialister pneumosintes (Prokaryotes > Bacteria > other Bacillota > Dialister)
The steps and any description are KEGG's general ones. This genome's genes are matched to them by orthology.
Class: Metabolism > Nucleotide metabolism

## Guanine ribonucleotide biosynthesis, IMP => GDP,GTP (module M00050, complete in this genome)
Step 1: IMP => Xanthosine 5'-phosphate. IMP + NAD+ + H2O <=> Xanthosine 5'-phosphate + NADH + H+ (R01130, EC 1.1.1.205). Catalysed by IMP dehydrogenase: BCB69_01805.
Step 2: Xanthosine 5'-phosphate => GMP. ATP + Xanthosine 5'-phosphate + Ammonia <=> AMP + Diphosphate + GMP (R01230, EC 6.3.5.2). Catalysed by GMP synthase (glutamine-hydrolysing): BCB69_03995. Alternatively: ATP + Xanthosine 5'-phosphate + L-Glutamine + H2O <=> AMP + Diphosphate + GMP + L-Glutamate (R01231, EC 6.3.5.2). Catalysed by GMP synthase (glutamine-hydrolysing): BCB69_03995.
Step 3: GMP <=> GDP. ATP + GMP <=> ADP + GDP (R00332, EC 2.7.4.8). Catalysed by guanylate kinase: BCB69_02475.
Step 4: GDP <=> GTP. ATP + GDP <=> ADP + GTP (R00330, EC 2.7.4.6). Catalysed by nucleoside-diphosphate kinase: BCB69_02670.

## Adenine ribonucleotide biosynthesis, IMP => ADP,ATP (module M00049, complete in this genome)
Step 1: IMP => N6-(1,2-Dicarboxyethyl)-AMP. GTP + IMP + L-Aspartate <=> GDP + Orthophosphate + N6-(1,2-Dicarboxyethyl)-AMP (R01135, EC 6.3.4.4). Catalysed by adenylosuccinate synthase: BCB69_05945.
Step 2: N6-(1,2-Dicarboxyethyl)-AMP => AMP. N6-(1,2-Dicarboxyethyl)-AMP <=> Fumarate + AMP (R01083, EC 4.3.2.2). Catalysed by adenylosuccinate lyase: BCB69_05940.
Step 3: AMP <=> ADP. ATP + AMP <=> 2 ADP (R00127, EC 2.7.4.3). Catalysed by adenylate kinase: BCB69_00925.
Step 4: ADP <=> ATP. ATP + NDP <=> ADP + Nucleoside triphosphate (R00331, EC 2.7.4.6). Catalysed by nucleoside-diphosphate kinase: BCB69_02670.

## De novo purine biosynthesis, PRPP + glutamine => IMP (module M00048, partly present)
Step 1: 5-Phospho-alpha-D-ribose 1-diphosphate + L-Glutamine => 5-Phosphoribosylamine. 5-Phosphoribosylamine + Diphosphate + L-Glutamate <=> L-Glutamine + 5-Phospho-alpha-D-ribose 1-diphosphate + H2O (R01072, EC 2.4.2.14). Catalysed by amidophosphoribosyltransferase: BCB69_00530.
Step 2: 5-Phosphoribosylamine => 5'-Phosphoribosylglycinamide. ATP + 5-Phosphoribosylamine + Glycine <=> ADP + Orthophosphate + 5'-Phosphoribosylglycinamide (R04144, EC 6.3.4.13). Catalysed by phosphoribosylamine---glycine ligase: BCB69_00550.
Step 3: 5'-Phosphoribosylglycinamide => 5'-Phosphoribosyl-N-formylglycinamide. 10-Formyltetrahydrofolate + 5'-Phosphoribosylglycinamide <=> Tetrahydrofolate + 5'-Phosphoribosyl-N-formylglycinamide (R04325, EC 2.1.2.2). Catalysed by phosphoribosylglycinamide formyltransferase 1: BCB69_00540.
Step 4: 5'-Phosphoribosyl-N-formylglycinamide => 2-(Formamido)-N1-(5'-phosphoribosyl)acetamidine. ATP + 5'-Phosphoribosyl-N-formylglycinamide + L-Glutamine + H2O <=> ADP + Orthophosphate + 2-(Formamido)-N1-(5'-phosphoribosyl)acetamidine + L-Glutamate (R04463, EC 6.3.5.3). Catalysed by phosphoribosylformylglycinamidine synthase: BCB69_04800.
Step 5: 2-(Formamido)-N1-(5'-phosphoribosyl)acetamidine => Aminoimidazole ribotide. ATP + 2-(Formamido)-N1-(5'-phosphoribosyl)acetamidine <=> ADP + Orthophosphate + Aminoimidazole ribotide (R04208, EC 6.3.3.1). Catalysed by phosphoribosylformylglycinamidine cyclo-ligase: BCB69_00535.
Step 6: Aminoimidazole ribotide => 5-Carboxyamino-1-(5-phospho-D-ribosyl)imidazole. Reaction R07404. No gene is listed for this step.
Step 7: 5-Carboxyamino-1-(5-phospho-D-ribosyl)imidazole <=> 1-(5-Phospho-D-ribosyl)-5-amino-4-imidazolecarboxylate (R07405, EC 5.4.99.18). Catalysed by 5-(carboxyamino)imidazole ribonucleotide mutase: BCB69_00520.
Step 8: 1-(5-Phospho-D-ribosyl)-5-amino-4-imidazolecarboxylate <=> 1-(5'-Phosphoribosyl)-5-amino-4-(N-succinocarboxamide)-imidazole. ATP + 1-(5-Phospho-D-ribosyl)-5-amino-4-imidazolecarboxylate + L-Aspartate <=> ADP + Orthophosphate + 1-(5'-Phosphoribosyl)-5-amino-4-(N-succinocarboxamide)-imidazole (R04591, EC 6.3.2.6). Catalysed by phosphoribosylaminoimidazole-succinocarboxamide synthase: BCB69_00525.
Step 9: 1-(5'-Phosphoribosyl)-5-amino-4-(N-succinocarboxamide)-imidazole <=> 1-(5'-Phosphoribosyl)-5-amino-4-imidazolecarboxamide. 1-(5'-Phosphoribosyl)-5-amino-4-(N-succinocarboxamide)-imidazole <=> Fumarate + 1-(5'-Phosphoribosyl)-5-amino-4-imidazolecarboxamide (R04559, EC 4.3.2.2). Catalysed by adenylosuccinate lyase: BCB69_05940.
Step 10: 1-(5'-Phosphoribosyl)-5-amino-4-imidazolecarboxamide => 1-(5'-Phosphoribosyl)-5-formamido-4-imidazolecarboxamide. 10-Formyltetrahydrofolate + 1-(5'-Phosphoribosyl)-5-amino-4-imidazolecarboxamide <=> Tetrahydrofolate + 1-(5'-Phosphoribosyl)-5-formamido-4-imidazolecarboxamide (R04560, EC 2.1.2.3). Catalysed by phosphoribosylaminoimidazolecarboxamide formyltransferase / IMP cyclohydrolase: BCB69_00545.
Step 11: 1-(5'-Phosphoribosyl)-5-formamido-4-imidazolecarboxamide <=> IMP. IMP + H2O <=> 1-(5'-Phosphoribosyl)-5-formamido-4-imidazolecarboxamide (R01127, EC 3.5.4.10). Catalysed by phosphoribosylaminoimidazolecarboxamide formyltransferase / IMP cyclohydrolase: BCB69_00545.

## Adenine ribonucleotide degradation, AMP => Urate (module M00958, partly present)
Step 1: AMP => IMP. Reaction R00181. No gene is listed for this step.
Step 2: IMP => Inosine. IMP + H2O <=> Inosine + Orthophosphate (R01126, EC 3.1.3.5). Catalysed by 5'/3'-nucleotidase: BCB69_04400.
Step 3: From the substrate of step 1: AMP => Adenosine. AMP + H2O <=> Adenosine + Orthophosphate (R00183, EC 3.1.3.5). Catalysed by 5'/3'-nucleotidase: BCB69_04400.
Step 4: Adenosine => Inosine. Adenosine + H2O <=> Inosine + Ammonia (R01560, EC 3.5.4.4). Catalysed by purine-nucleoside/S-methyl-5'-thioadenosine phosphorylase / adenosine deaminase: BCB69_06230.
Step 5: Inosine <=> Hypoxanthine. Inosine + Orthophosphate <=> Hypoxanthine + alpha-D-Ribose 1-phosphate (R01863, EC 2.4.2.1). Catalysed by purine-nucleoside/S-methyl-5'-thioadenosine phosphorylase / adenosine deaminase: BCB69_06230.
Step 6: Hypoxanthine => Xanthine. Reaction R01768 or R01769. No gene is listed for this step.
Step 7: Xanthine => Urate. Reaction R02103 or R02107. No gene is listed for this step.

## Guanine ribonucleotide degradation, GMP => Urate (module M00959, partly present)
Step 1: GMP => Guanosine. GMP + H2O <=> Guanosine + Orthophosphate (R01227, EC 3.1.3.5). Catalysed by 5'/3'-nucleotidase: BCB69_04400.
Step 2: Guanosine <=> Guanine. Guanosine + Orthophosphate <=> Guanine + alpha-D-Ribose 1-phosphate (R02147, EC 2.4.2.1). Catalysed by purine-nucleoside/S-methyl-5'-thioadenosine phosphorylase / adenosine deaminase: BCB69_06230.
Step 3: Guanine => Xanthine. Reaction R01676. No gene is listed for this step.
Step 4: Xanthine => Urate. Reaction R02103 or R02107. No gene is listed for this step.

## Further reactions
D-Ribose 5-phosphate => 5-Phospho-alpha-D-ribose 1-diphosphate. ATP + D-Ribose 5-phosphate <=> AMP + 5-Phospho-alpha-D-ribose 1-diphosphate (R01049, EC 2.7.6.1). Catalysed by ribose-phosphate pyrophosphokinase: BCB69_02260.
1-(5'-Phosphoribosyl)-5-amino-4-imidazolecarboxamide <=> 5-Amino-4-imidazolecarboxyamide. 1-(5'-Phosphoribosyl)-5-amino-4-imidazolecarboxamide + Diphosphate <=> 5-Amino-4-imidazolecarboxyamide + 5-Phospho-alpha-D-ribose 1-diphosphate (R04378, EC 2.4.2.7). Catalysed by adenine phosphoribosyltransferase: BCB69_04000.
Hypoxanthine => IMP. IMP + Diphosphate <=> Hypoxanthine + 5-Phospho-alpha-D-ribose 1-diphosphate (R01132, EC 2.4.2.8). Catalysed by hypoxanthine phosphoribosyltransferase: BCB69_04345.
dAMP <=> dADP. ATP + dAMP <=> ADP + dADP (R01547, EC 2.7.4.3). Catalysed by adenylate kinase: BCB69_00925.
dADP <=> dATP. ATP + dADP <=> ADP + dATP (R01137, EC 2.7.4.6). Catalysed by nucleoside-diphosphate kinase: BCB69_02670.
dAMP <=> Deoxyadenosine. dAMP + H2O <=> Deoxyadenosine + Orthophosphate (R02088, EC 3.1.3.5, 3.1.3.89). Catalysed by 5'/3'-nucleotidase: BCB69_04400; 5'-deoxynucleotidase: BCB69_05180.
AMP <=> Adenine. AMP + Diphosphate <=> Adenine + 5-Phospho-alpha-D-ribose 1-diphosphate (R00190, EC 2.4.2.7). Catalysed by adenine phosphoribosyltransferase: BCB69_04000.
Adenosine <=> Adenine. Adenosine + Orthophosphate <=> Adenine + alpha-D-Ribose 1-phosphate (R01561, EC 2.4.2.1). Catalysed by purine-nucleoside/S-methyl-5'-thioadenosine phosphorylase / adenosine deaminase: BCB69_06230.
Xanthine => Xanthosine 5'-phosphate. Xanthosine 5'-phosphate + Diphosphate <=> Xanthine + 5-Phospho-alpha-D-ribose 1-diphosphate (R02142, EC 2.4.2.22, 2.4.2.8). Catalysed by hypoxanthine phosphoribosyltransferase: BCB69_04345; xanthine phosphoribosyltransferase: BCB69_05530.
Xanthosine 5'-phosphate => Xanthosine. Xanthosine 5'-phosphate + H2O <=> Xanthosine + Orthophosphate (R02719, EC 3.1.3.5). Catalysed by 5'/3'-nucleotidase: BCB69_04400.
ATP => dATP. ATP + Formate <=> dATP + CO2 + H2O (R11634, EC 1.1.98.6). Catalysed by ribonucleoside-triphosphate reductase (formate): BCB69_05150.
Guanine => GMP. GMP + Diphosphate <=> Guanine + 5-Phospho-alpha-D-ribose 1-diphosphate (R01229, EC 2.4.2.22, 2.4.2.8). Catalysed by hypoxanthine phosphoribosyltransferase: BCB69_04345; xanthine phosphoribosyltransferase: BCB69_05530.
dGDP <=> dGTP. ATP + dGDP <=> ADP + dGTP (R01857, EC 2.7.4.6). Catalysed by nucleoside-diphosphate kinase: BCB69_02670.
dGTP => dGMP. dGTP + H2O <=> dGMP + Diphosphate (R01855, EC 3.6.1.-). Catalysed by XTP/dITP diphosphohydrolase: BCB69_04325.
dGMP <=> Deoxyguanosine. dGMP + H2O <=> Deoxyguanosine + Orthophosphate (R01968, EC 3.1.3.5, 3.1.3.89). Catalysed by 5'/3'-nucleotidase: BCB69_04400; 5'-deoxynucleotidase: BCB69_05180.
dGMP <=> dGDP. ATP + dGMP <=> ADP + dGDP (R02090, EC 2.7.4.8). Catalysed by guanylate kinase: BCB69_02475.
N6-Succino-2-amino-2'-deoxyadenylate => dZMP. N6-Succino-2-amino-2'-deoxyadenylate <=> dZMP + Fumarate (R12851, EC 4.3.2.2). Catalysed by adenylosuccinate lyase: BCB69_05940.
dZMP => dZDP. dZMP + ATP <=> dZDP + ADP (R12852, EC 2.7.4.8). Catalysed by guanylate kinase: BCB69_02475.
dZDP => dZTP. dZDP + ATP <=> dZTP + ADP (R12853, EC 2.7.4.6). Catalysed by nucleoside-diphosphate kinase: BCB69_02670.
dGTP => Deoxyguanosine. dGTP + H2O <=> Deoxyguanosine + Triphosphate (R01856, EC 3.1.5.1). Catalysed by dGTPase: BCB69_05260.
GTP => Guanosine 3'-diphosphate 5'-triphosphate. ATP + GTP <=> AMP + Guanosine 3'-diphosphate 5'-triphosphate (R00429, EC 2.7.6.5). Catalysed by GTP diphosphokinase / guanosine-3',5'-bis(diphosphate) 3'-diphosphatase: BCB69_03015; GTP pyrophosphokinase: BCB69_05460.
Guanosine 3'-diphosphate 5'-triphosphate <=> Guanosine 3',5'-bis(diphosphate). Guanosine 3'-diphosphate 5'-triphosphate + H2O <=> Guanosine 3',5'-bis(diphosphate) + Orthophosphate (R03409, EC 3.6.1.11, 3.6.1.40). Catalysed by exopolyphosphatase / guanosine-5'-triphosphate,3'-diphosphate pyrophosphatase: BCB69_04355, BCB69_03245, BCB69_03250.
Guanosine 3',5'-bis(diphosphate) <=> GDP. Guanosine 3',5'-bis(diphosphate) + H2O <=> GDP + Diphosphate (R00336, EC 3.1.7.2). Catalysed by GTP diphosphokinase / guanosine-3',5'-bis(diphosphate) 3'-diphosphatase: BCB69_03015.
GTP => dGTP. GTP + Formate <=> dGTP + CO2 + H2O (R11633, EC 1.1.98.6). Catalysed by ribonucleoside-triphosphate reductase (formate): BCB69_05150.
IDP <=> ITP. ATP + IDP <=> ADP + ITP (R00722, EC 2.7.4.6). Catalysed by nucleoside-diphosphate kinase: BCB69_02670.
ITP => IMP. ITP + H2O <=> IMP + Diphosphate (R00720, EC 3.6.1.66). Catalysed by XTP/dITP diphosphohydrolase: BCB69_04325.
ADP-ribose => D-Ribose 5-phosphate. ADP-ribose + H2O <=> AMP + D-Ribose 5-phosphate (R01054, EC 3.6.1.13, 3.6.1.-). Catalysed by ADP-ribose diphosphatase: BCB69_03675.
XTP => Xanthosine 5'-phosphate. XTP + H2O <=> Xanthosine 5'-phosphate + Diphosphate (R02720, EC 3.6.1.66). Catalysed by XTP/dITP diphosphohydrolase: BCB69_04325.
dIDP <=> dITP. ATP + dIDP <=> ADP + dITP (R03530, EC 2.7.4.6). Catalysed by nucleoside-diphosphate kinase: BCB69_02670.
dITP => 2'-Deoxyinosine 5'-phosphate. dITP + H2O <=> 2'-Deoxyinosine 5'-phosphate + Diphosphate (R03531, EC 3.6.1.66). Catalysed by XTP/dITP diphosphohydrolase: BCB69_04325.
3'-AMP => Adenosine. 3'-AMP + H2O <=> Adenosine + Orthophosphate (R01562, EC 3.1.3.6). Catalysed by 5'/3'-nucleotidase: BCB69_04400.
Guanosine 3'-phosphate => Guanosine. Guanosine 3'-phosphate + H2O <=> Guanosine + Orthophosphate (R02148, EC 3.1.3.6). Catalysed by 5'/3'-nucleotidase: BCB69_04400.

## Modules complete in this genome
Adenine ribonucleotide biosynthesis, IMP => ADP,ATP (M00049)
Guanine ribonucleotide biosynthesis, IMP => GDP,GTP (M00050)
PRPP biosynthesis, ribose-5P => PRPP (M00005)
